# Pentose phosphate pathway - Thioalkalivibrio nitratireducens
KEGG pathway tni00030
Organism: Thioalkalivibrio nitratireducens (Prokaryotes > Bacteria > other Gammaproteobacteria > Thioalkalivibrio)
Genes are placed on KEGG's reference pathway by orthology. The organism may not use every step.
Class: Metabolism > Carbohydrate metabolism

Pentose phosphate pathway, oxidative phase, glucose-6P => ribulose-5P (module M00006, complete in this genome)
1. beta-D-Glucose 6-phosphate => D-Glucono-1,5-lactone 6-phosphate. beta-D-Glucose 6-phosphate + NADP+ <=> D-Glucono-1,5-lactone 6-phosphate + NADPH + H+ (R02736, EC 1.1.1.363, 1.1.1.49). Catalysed by glucose-6-phosphate 1-dehydrogenase: zwf_[H] (TVNIR_2825). Alternatively: beta-D-Glucose 6-phosphate + NAD+ <=> D-Glucono-1,5-lactone 6-phosphate + NADH + H+ (R10907, EC 1.1.1.363). Catalysed by glucose-6-phosphate 1-dehydrogenase: zwf_[H].
2. D-Glucono-1,5-lactone 6-phosphate => 6-Phospho-D-gluconate. D-Glucono-1,5-lactone 6-phosphate + H2O <=> 6-Phospho-D-gluconate (R02035, EC 3.1.1.31). Catalysed by 6-phosphogluconolactonase: pgl_[H] (TVNIR_2826).
3. 6-Phospho-D-gluconate => D-Ribulose 5-phosphate. 6-Phospho-D-gluconate + NADP+ <=> D-Ribulose 5-phosphate + CO2 + NADPH + H+ (R01528, EC 1.1.1.44). Catalysed by 6-phosphogluconate dehydrogenase: gnd_[H] (TVNIR_2824). Alternatively: 6-Phospho-D-gluconate + NAD+ <=> D-Ribulose 5-phosphate + CO2 + NADH + H+ (R10221, EC 1.1.1.343). Catalysed by 6-phosphogluconate dehydrogenase: gnd_[H].

Pentose phosphate pathway (Pentose phosphate cycle) (module M00004, partly present)
1. beta-D-Glucose 6-phosphate => D-Glucono-1,5-lactone 6-phosphate. Reaction R02736 (zwf_[H]), as in step 1 of module M00006. Alternatively: Reaction R10907 (zwf_[H]), as in step 1 of module M00006.
2. D-Glucono-1,5-lactone 6-phosphate => 6-Phospho-D-gluconate. Reaction R02035 (pgl_[H]), as in step 2 of module M00006.
3. 6-Phospho-D-gluconate => D-Ribulose 5-phosphate. Reaction R01528 (gnd_[H]), as in step 3 of module M00006. Alternatively: Reaction R10221 (gnd_[H]), as in step 3 of module M00006.
4. D-Ribulose 5-phosphate <=> D-Xylulose 5-phosphate (R01529, EC 5.1.3.1). Catalysed by ribulose-phosphate 3-epimerase: rpe_[H] (TVNIR_0352).
5. From the product of step 3: D-Ribulose 5-phosphate <=> D-Ribose 5-phosphate. D-Ribose 5-phosphate <=> D-Ribulose 5-phosphate (R01056, EC 5.3.1.6). Catalysed by ribose 5-phosphate isomerase A: rpiA_[H] (TVNIR_1039).
6. D-Ribose 5-phosphate + D-Xylulose 5-phosphate <=> Sedoheptulose 7-phosphate + D-Glyceraldehyde 3-phosphate. Sedoheptulose 7-phosphate + D-Glyceraldehyde 3-phosphate <=> D-Ribose 5-phosphate + D-Xylulose 5-phosphate (R01641, EC 2.2.1.1). Catalysed by transketolase: tktA_[H] (TVNIR_0340).
7. Sedoheptulose 7-phosphate + D-Glyceraldehyde 3-phosphate <=> D-Erythrose 4-phosphate + D-Fructose 6-phosphate. Reaction R08575. No gene is listed for this step.
8. D-Erythrose 4-phosphate + D-Xylulose 5-phosphate <=> D-Fructose 6-phosphate + D-Glyceraldehyde 3-phosphate. D-Fructose 6-phosphate + D-Glyceraldehyde 3-phosphate <=> D-Erythrose 4-phosphate + D-Xylulose 5-phosphate (R01067, EC 2.2.1.1). Catalysed by transketolase: tktA_[H].
9. D-Fructose 6-phosphate <=> alpha-D-Glucose 6-phosphate. alpha-D-Glucose 6-phosphate <=> D-Fructose 6-phosphate (R13199, EC 5.3.1.9). Catalysed by glucose-6-phosphate isomerase: pgi1_[H] (TVNIR_2808).
10. alpha-D-Glucose 6-phosphate <=> beta-D-Glucose 6-phosphate (R02739, EC 5.3.1.9). Catalysed by glucose-6-phosphate isomerase: pgi1_[H].

Formaldehyde assimilation, ribulose monophosphate pathway (module M00345, partly present)
1. D-Ribulose 5-phosphate + Formaldehyde <=> D-arabino-Hex-3-ulose 6-phosphate. Reaction R05338. No gene is listed for this step.
2. D-arabino-Hex-3-ulose 6-phosphate <=> D-Fructose 6-phosphate. Reaction R05339. No gene is listed for this step.
3. D-Fructose 6-phosphate => D-Fructose 1,6-bisphosphate. ATP + D-Fructose 6-phosphate <=> ADP + D-Fructose 1,6-bisphosphate (R00756, EC 2.7.1.11). Catalysed by ATP-dependent phosphofructokinase / diphosphate-dependent phosphofructokinase: pfp_[H] (TVNIR_3623), pfkA_[H] (TVNIR_3771).
4. D-Fructose 1,6-bisphosphate <=> D-Glyceraldehyde 3-phosphate. D-Fructose 1,6-bisphosphate <=> Glycerone phosphate + D-Glyceraldehyde 3-phosphate (R01068, EC 4.1.2.13). Catalysed by fructose-bisphosphate aldolase, class I: TVNIR_3070; fructose-bisphosphate aldolase, class II: fba_[H] (TVNIR_0344).

Further reactions
- D-Ribose 5-phosphate <=> 5-Phospho-alpha-D-ribose 1-diphosphate. ATP + D-Ribose 5-phosphate <=> AMP + 5-Phospho-alpha-D-ribose 1-diphosphate (R01049, EC 2.7.6.1). Catalysed by ribose-phosphate pyrophosphokinase: prs_[H] (TVNIR_2673).
- D-Fructose 6-phosphate <=> D-Fructose 1,6-bisphosphate. Diphosphate + D-Fructose 6-phosphate <=> Orthophosphate + D-Fructose 1,6-bisphosphate (R00764, EC 2.7.1.90). Catalysed by ATP-dependent phosphofructokinase / diphosphate-dependent phosphofructokinase: pfp_[H], pfkA_[H].
- D-Fructose 1,6-bisphosphate => D-Fructose 6-phosphate. D-Fructose 1,6-bisphosphate + H2O <=> D-Fructose 6-phosphate + Orthophosphate (R00762, EC 3.1.3.11). Catalysed by fructose-1,6-bisphosphatase I: TVNIR_1507, fbp_[H] (TVNIR_3769).
- alpha-D-Glucose 6-phosphate <=> beta-D-Fructose 6-phosphate (R02740, EC 5.3.1.9). Catalysed by glucose-6-phosphate isomerase: pgi1_[H].
- alpha-D-Ribose 1-phosphate <=> D-Ribose 5-phosphate (R01057, EC 5.4.2.2). Catalysed by phosphoglucomutase: TVNIR_1448; phosphomannomutase / phosphoglucomutase: xanA_[H] (TVNIR_0061).

Modules complete in this genome
- PRPP biosynthesis, ribose-5P => PRPP (M00005)
- Pentose phosphate pathway, oxidative phase, glucose-6P => ribulose-5P (M00006)
